Pyrimidine biosynthesis in Candidatus Phytoplasma australiense

Genome GCA_000069925.1 (Mycoplasmota); 3 of 10 orthologous groups present.

- Adk, Adenylate kinase (COG0563; EC 2.7.4.3): PA0566 (CAM11900.1, 217 aa)
  AMP + ATP = 2 ADP
- PyrH, Uridylate kinase (COG0528; EC 2.7.4.22): PA0517 (CAM11851.1, 238 aa)
  UMP + ATP = UDP + ADP
- PyrG, CTP synthase (UTP-ammonia lyase) (COG0504; EC 6.3.4.2): PA0628 (CAM11962.1, 547 aa)
  UTP + L-glutamine + ATP + H2O = CTP + L-glutamate + ADP + phosphate + 2 H(+)
Not found in this genome: PyrB (COG0540), PyrC (COG0418), AllB (COG0044), PyrD (COG0167), PyrE (COG0461), PyrF (COG0284), Ndk (COG0105)
